A KEGG organism pathway
Organism: Blautia parvula (Prokaryotes > Bacteria > Clostridia > Blautia)
Genes are placed on KEGG's reference pathway by orthology. The organism may not use every step.

Reaction sequence 1
(1) L-Glutamine => Carbamoyl phosphate. 2 ATP + L-Glutamine + HCO3- + H2O <=> 2 ADP + Orthophosphate + L-Glutamate + Carbamoyl phosphate (R00575, EC 6.3.5.5). Catalysed by carbamoyl-phosphate synthase large subunit: carB (LC508_01680), carB (LC508_26930); carbamoyl-phosphate synthase small subunit: LC508_26925.
(2) Carbamoyl phosphate => N-Carbamoyl-L-aspartate. Carbamoyl phosphate + L-Aspartate <=> Orthophosphate + N-Carbamoyl-L-aspartate (R01397, EC 2.1.3.2). Catalysed by aspartate carbamoyltransferase catalytic subunit: pyrB (LC508_02070); aspartate carbamoyltransferase regulatory subunit: LC508_02075.
(3) N-Carbamoyl-L-aspartate <=> (S)-Dihydroorotate. (S)-Dihydroorotate + H2O <=> N-Carbamoyl-L-aspartate (R01993, EC 3.5.2.3). Catalysed by dihydroorotase: LC508_08685.
(4) (S)-Dihydroorotate <=> Orotate. (S)-Dihydroorotate + NAD+ <=> Orotate + H+ + NADH (R01869, EC 1.3.1.14). Catalysed by dihydroorotate dehydrogenase electron transfer subunit: LC508_08675; dihydroorotate dehydrogenase (NAD+) catalytic subunit: LC508_08670.
(5) Orotate + 5-Phospho-alpha-D-ribose 1-diphosphate <=> Orotidine 5'-phosphate. Orotidine 5'-phosphate + Diphosphate <=> Orotate + 5-Phospho-alpha-D-ribose 1-diphosphate (R01870, EC 2.4.2.10). Catalysed by orotate phosphoribosyltransferase: pyrE (LC508_08665).
(6) Orotidine 5'-phosphate => UMP. Orotidine 5'-phosphate <=> UMP + CO2 (R00965, EC 4.1.1.23). Catalysed by orotidine-5'-phosphate decarboxylase: pyrF (LC508_08680).

Reaction sequence 2 (genes listed for only part of it)
(1) UDP => dUDP. dUDP + Thioredoxin disulfide + H2O <=> Thioredoxin + UDP (R02018, EC 1.17.4.1). Catalysed by ribonucleoside-diphosphate reductase alpha chain: LC508_11900, LC508_27630; ribonucleoside-diphosphate reductase beta chain: LC508_27635.
(2) dUDP <=> dUTP. Reaction R02331. No gene is listed for this step.
(3) dUTP => dUMP. dUTP + H2O <=> dUMP + Diphosphate (R02100, EC 3.6.1.23). Catalysed by dUTP diphosphatase: LC508_09275, LC508_19935.
(4) dUMP => dTMP. dUMP + 5,10-Methylenetetrahydrofolate <=> Dihydrofolate + dTMP (R02101, EC 2.1.1.45). Catalysed by thymidylate synthase: thyA (LC508_13325). Alternatively: 5,10-Methylenetetrahydrofolate + dUMP + NADPH + H+ <=> Tetrahydrofolate + dTMP + NADP+ (R06613, EC 2.1.1.148). Catalysed by thymidylate synthase (FAD): LC508_19930.
(5) dTMP => dTDP. Reaction R02094. No gene is listed for this step.
(6) dTDP <=> dTTP. Reaction R02093. No gene is listed for this step.

Reaction sequence 3 (genes listed for only part of it)
(1) UMP <=> UDP. ATP + UMP <=> ADP + UDP (R00158, EC 2.7.4.22). Catalysed by uridylate kinase: pyrH (LC508_01700).
(2) UDP <=> UTP. Reaction R00156. No gene is listed for this step.
(3) UTP => CTP. ATP + UTP + Ammonia <=> ADP + Orthophosphate + CTP (R00571, EC 6.3.4.2). Catalysed by CTP synthase: LC508_20225. Alternatively: ATP + UTP + L-Glutamine + H2O <=> ADP + Orthophosphate + CTP + L-Glutamate (R00573, EC 6.3.4.2). Catalysed by CTP synthase: LC508_20225.
(4) CTP <=> CDP. Reaction R00570. No gene is listed for this step.

Further reactions
- 5,6-Dihydrouracil <=> 3-Ureidopropionate. 5,6-Dihydrouracil + H2O <=> 3-Ureidopropionate (R02269, EC 3.5.2.2). Catalysed by dihydropyrimidinase: hydA (LC508_10160).
- (R)-5,6-Dihydrothymine <=> (R)-3-Ureidoisobutyrate. (R)-5,6-Dihydrothymine + H2O <=> (R)-3-Ureidoisobutyrate (R03055, EC 3.5.2.2). Catalysed by dihydropyrimidinase: hydA.
- Uracil => UMP. UMP + Diphosphate <=> Uracil + 5-Phospho-alpha-D-ribose 1-diphosphate (R00966, EC 2.4.2.9). Catalysed by uracil phosphoribosyltransferase: upp (LC508_11180).
- UMP => Uridine. UMP + H2O <=> Uridine + Orthophosphate (R00963, EC 3.1.3.5). Catalysed by 5'-nucleotidase / UDP-sugar diphosphatase: LC508_22980.
- Uridine => UMP. ATP + Uridine <=> ADP + UMP (R00964, EC 2.7.1.48). Catalysed by uridine kinase: LC508_02045, LC508_24430.
- Uridine => UMP. UTP + Uridine <=> UDP + UMP (R00967). Catalysed by uridine kinase: LC508_02045, LC508_24430.
- Uridine => UMP. GTP + Uridine <=> GDP + UMP (R00968, EC 2.7.1.48). Catalysed by uridine kinase: LC508_02045, LC508_24430.
- Uridine => UMP. ITP + Uridine <=> IDP + UMP (R00970). Catalysed by uridine kinase: LC508_02045, LC508_24430.
- Uridine <=> Uracil. Uridine + Orthophosphate <=> Uracil + alpha-D-Ribose 1-phosphate (R01876, EC 2.4.2.3). Catalysed by uridine phosphorylase: udp (LC508_07635), udp (LC508_26175).
- Uridine => UMP. dGTP + Uridine <=> dGDP + UMP (R01880). Catalysed by uridine kinase: LC508_02045, LC508_24430.
- Uridine => UMP. dTTP + Uridine <=> dTDP + UMP (R02097). Catalysed by uridine kinase: LC508_02045, LC508_24430.
- Uridine => UMP. dCTP + Uridine <=> dCDP + UMP (R02327). Catalysed by uridine kinase: LC508_02045, LC508_24430.
- Uridine => UMP. dUTP + Uridine <=> dUDP + UMP (R02332). Catalysed by uridine kinase: LC508_02045, LC508_24430.
- dUMP => Deoxyuridine. dUMP + H2O <=> Deoxyuridine + Orthophosphate (R02102, EC 3.1.3.5). Catalysed by 5'-nucleotidase / UDP-sugar diphosphatase: LC508_22980.
- Deoxyuridine <=> Uracil. Deoxyuridine + Orthophosphate <=> Uracil + 2-Deoxy-D-ribose 1-phosphate (R02484, EC 2.4.2.3). Catalysed by uridine phosphorylase: udp.
- dTMP => Thymidine. dTMP + H2O <=> Thymidine + Orthophosphate (R01569, EC 3.1.3.5). Catalysed by 5'-nucleotidase / UDP-sugar diphosphatase: LC508_22980.
- dTTP => dTMP. dTTP + H2O <=> dTMP + Diphosphate (R11323, EC 3.6.1.-). Catalysed by nucleoside triphosphate pyrophosphatase: LC508_07525.
- UTP => UMP. UTP + H2O <=> UMP + Diphosphate (R00662, EC 3.6.1.-). Catalysed by nucleoside triphosphate pyrophosphatase: LC508_07525.
- UTP => dUTP. UTP + Formate <=> dUTP + CO2 + H2O (R11635, EC 1.1.98.6). Catalysed by ribonucleoside-triphosphate reductase (formate): LC508_11320, nrdD (LC508_24135).
- CTP => CMP. CTP + H2O <=> CMP + Diphosphate (R00515, EC 3.6.1.-). Catalysed by nucleoside triphosphate pyrophosphatase: LC508_07525.
- Cytidine => CMP. ATP + Cytidine <=> ADP + CMP (R00513, EC 2.7.1.48). Catalysed by uridine kinase: LC508_02045, LC508_24430.
- CMP => Cytidine. CMP + H2O <=> Cytidine + Orthophosphate (R00511, EC 3.1.3.5). Catalysed by 5'-nucleotidase / UDP-sugar diphosphatase: LC508_22980.
- Cytidine => CMP. UTP + Cytidine <=> UDP + CMP (R00516). Catalysed by uridine kinase: LC508_02045, LC508_24430.
- CMP <=> CDP. ATP + CMP <=> ADP + CDP (R00512, EC 2.7.4.25). Catalysed by CMP/dCMP kinase: cmk (LC508_03440).
- CDP => dCDP. dCDP + Thioredoxin disulfide + H2O <=> Thioredoxin + CDP (R02024, EC 1.17.4.1). Catalysed by ribonucleoside-diphosphate reductase alpha chain: LC508_11900, LC508_27630; ribonucleoside-diphosphate reductase beta chain: LC508_27635.
- dCMP => dUMP. dCMP + H2O <=> dUMP + Ammonia (R01663, EC 3.5.4.12). Catalysed by dCMP deaminase: LC508_11175.
- dCMP => Deoxycytidine. dCMP + H2O <=> Deoxycytidine + Orthophosphate (R01664, EC 3.1.3.5). Catalysed by 5'-nucleotidase / UDP-sugar diphosphatase: LC508_22980.
- dCMP <=> dCDP. ATP + dCMP <=> ADP + dCDP (R01665, EC 2.7.4.25). Catalysed by CMP/dCMP kinase: cmk.
- Deoxycytidine => Deoxyuridine. Deoxycytidine + H2O <=> Deoxyuridine + Ammonia (R02485, EC 3.5.4.5). Catalysed by cytidine deaminase: cdd (LC508_26210).
- dCTP => dUTP. dCTP + H2O <=> dUTP + Ammonia (R02325, EC 3.5.4.13). Catalysed by dCTP deaminase: dcd (LC508_10735).
- Cytidine => CMP. GTP + Cytidine <=> GDP + CMP (R00517, EC 2.7.1.48). Catalysed by uridine kinase: LC508_02045, LC508_24430.
- Cytidine => CMP. dATP + Cytidine <=> dADP + CMP (R01548). Catalysed by uridine kinase: LC508_02045, LC508_24430.
- Cytidine => Uridine. Cytidine + H2O <=> Uridine + Ammonia (R01878, EC 3.5.4.5). Catalysed by cytidine deaminase: cdd.
- Cytidine => CMP. dGTP + Cytidine <=> dGDP + CMP (R02091). Catalysed by uridine kinase: LC508_02045, LC508_24430.
- Cytidine => CMP. dCTP + Cytidine <=> dCDP + CMP (R02371). Catalysed by uridine kinase: LC508_02045, LC508_24430.
- Cytidine => CMP. dUTP + Cytidine <=> dUDP + CMP (R02372). Catalysed by uridine kinase: LC508_02045, LC508_24430.
- CTP => dCTP. CTP + Formate <=> dCTP + CO2 + H2O (R11636, EC 1.1.98.6). Catalysed by ribonucleoside-triphosphate reductase (formate): LC508_11320, nrdD.

Compounds on the reference map, across all species
UDP; DNA; RNA; CMP; CTP; L-Glutamine; UTP; Urea; beta-Alanine; UMP; Uracil; CDP; 5-Phospho-alpha-D-ribose 1-diphosphate; Carbamoyl phosphate; Thymine; Thymidine; 3-Oxopropanoate; dCMP; Orotate; Uridine; (S)-Dihydroorotate; dTDP; dTMP; dUMP; Cytosine; Malonate; 5,6-Dihydrouracil; N-Carbamoyl-L-aspartate; dCTP; dTTP; dUTP; Cytidine; Deoxyuridine; 2-Deoxy-D-ribose 1-phosphate; dCDP; Barbiturate; Deoxycytidine; 3',5'-Cyclic CMP; 3-Hydroxypropanoate; Orotidine 5'-phosphate; Pseudouridine 5'-phosphate; (R)-3-Amino-2-methylpropanoate; dUDP; 3'-UMP; Carbamate; Pseudouridine; Methylmalonate; 2',3'-Cyclic CMP; 2',3'-Cyclic UMP; 5-Methylcytosine; 3-Ureidopropionate; 5-Hydroxymethyldeoxycytidylate; 5-Methylbarbiturate; 3'-CMP; P1,P4-Bis(5'-uridyl) tetraphosphate; 2'-Deoxy-5-hydroxymethylcytidine-5'-diphosphate; 2'-Deoxy-5-hydroxymethylcytidine-5'-triphosphate; 3-Oxo-3-ureidopropanoate; (Z)-3-Ureidoacrylate peracid; (Z)-3-Peroxyaminoacrylate; Aminoacrylate; Ureidoacrylate; 3-Oxo-3-ureidoisobutyrate; (R)-5,6-Dihydrothymine; (R)-3-Ureidoisobutyrate; 3',5'-Cyclic UMP

This pathway is Pyrimidine metabolism - Blautia parvula.
KEGG pathway blar00240
Class: Metabolism > Nucleotide metabolism

Modules complete in this genome
- De novo pyrimidine biosynthesis, glutamine (+ PRPP) => UMP (M00051)

Related pathways
- Pentose phosphate pathway; Arginine biosynthesis; Alanine, aspartate and glutamate metabolism; Valine, leucine and isoleucine degradation; beta-Alanine metabolism
